Naphthalene degradation - Mucilaginibacter xinganensis
KEGG pathway muc00626
Organism: Mucilaginibacter xinganensis (Prokaryotes > Bacteria > Bacteroidota > Mucilaginibacter)
Genes are placed on KEGG's reference pathway by orthology. The organism may not use every step.
Class: Metabolism > Xenobiotics biodegradation and metabolism

Reactions
  1-Hydroxymethylnaphthalene => 1-Naphthaldehyde. 1-Hydroxymethylnaphthalene + NAD+ <=> 1-Naphthaldehyde + NADH + H+ (R06917, EC 1.1.1.1). Catalysed by alcohol dehydrogenase, propanol-preferring: MuYL_0048, MuYL_0064.
  (2-Naphthyl)methanol => 2-Naphthaldehyde. (2-Naphthyl)methanol + NAD+ <=> 2-Naphthaldehyde + NADH + H+ (R06927, EC 1.1.1.1). Catalysed by alcohol dehydrogenase, propanol-preferring: MuYL_0048, MuYL_0064.
